Pathway: Lysine biosynthesis - Corynebacterium freiburgense
KEGG pathway cfg00300
Organism: Corynebacterium freiburgense (Prokaryotes > Bacteria > Actinomycetota > Corynebacterium)
Derived from the reference map by orthology, which does not show that the pathway is active here.
Class: Metabolism > Amino acid metabolism

Lysine biosynthesis, succinyl-DAP pathway, aspartate => lysine (module M00016, complete in this genome)
(1) L-Aspartate => 4-Phospho-L-aspartate. ATP + L-Aspartate <=> ADP + 4-Phospho-L-aspartate (R00480, EC 2.7.2.4). Catalysed by aspartate kinase: lysC (CFREI_00655).
(2) 4-Phospho-L-aspartate => L-Aspartate 4-semialdehyde. L-Aspartate 4-semialdehyde + Orthophosphate + NADP+ <=> 4-Phospho-L-aspartate + NADPH + H+ (R02291, EC 1.2.1.11). Catalysed by aspartate-semialdehyde dehydrogenase: asd (CFREI_00670).
(3) L-Aspartate 4-semialdehyde => (2S,4S)-4-Hydroxy-2,3,4,5-tetrahydrodipicolinate. L-Aspartate 4-semialdehyde + Pyruvate <=> (2S,4S)-4-Hydroxy-2,3,4,5-tetrahydrodipicolinate + H2O (R10147, EC 4.3.3.7). Catalysed by 4-hydroxy-tetrahydrodipicolinate synthase: dapA1 (CFREI_08240), dapA2 (CFREI_08465).
(4) (2S,4S)-4-Hydroxy-2,3,4,5-tetrahydrodipicolinate => 2,3,4,5-Tetrahydrodipicolinate. 2,3,4,5-Tetrahydrodipicolinate + NAD+ + H2O <=> (2S,4S)-4-Hydroxy-2,3,4,5-tetrahydrodipicolinate + NADH + H+ (R04198, EC 1.17.1.8). Catalysed by 4-hydroxy-tetrahydrodipicolinate reductase: dapB (CFREI_08250). Alternatively: 2,3,4,5-Tetrahydrodipicolinate + NADP+ + H2O <=> (2S,4S)-4-Hydroxy-2,3,4,5-tetrahydrodipicolinate + NADPH + H+ (R04199, EC 1.17.1.8). Catalysed by 4-hydroxy-tetrahydrodipicolinate reductase: dapB.
(5) 2,3,4,5-Tetrahydrodipicolinate => N-Succinyl-2-L-amino-6-oxoheptanedioate. Succinyl-CoA + 2,3,4,5-Tetrahydrodipicolinate + H2O <=> CoA + N-Succinyl-2-L-amino-6-oxoheptanedioate (R04365, EC 2.3.1.117). Catalysed by 2,3,4,5-tetrahydropyridine-2,6-dicarboxylate N-succinyltransferase: dapD1 (CFREI_04865), dapD2 (CFREI_04875).
(6) N-Succinyl-2-L-amino-6-oxoheptanedioate <=> N-Succinyl-LL-2,6-diaminoheptanedioate. N-Succinyl-LL-2,6-diaminoheptanedioate + 2-Oxoglutarate <=> N-Succinyl-2-L-amino-6-oxoheptanedioate + L-Glutamate (R04475, EC 2.6.1.17). Catalysed by acetylornithine/N-succinyldiaminopimelate aminotransferase: argD (CFREI_06205).
(7) N-Succinyl-LL-2,6-diaminoheptanedioate => LL-2,6-Diaminoheptanedioate. N-Succinyl-LL-2,6-diaminoheptanedioate + H2O <=> Succinate + LL-2,6-Diaminoheptanedioate (R02734, EC 3.5.1.18). Catalysed by succinyl-diaminopimelate desuccinylase: dapE1 (CFREI_04880).
(8) LL-2,6-Diaminoheptanedioate <=> meso-2,6-Diaminoheptanedioate (R02735, EC 5.1.1.7). Catalysed by diaminopimelate epimerase: dapF (CFREI_08120).
(9) meso-2,6-Diaminoheptanedioate => L-Lysine. meso-2,6-Diaminoheptanedioate <=> L-Lysine + CO2 (R00451, EC 4.1.1.20). Catalysed by diaminopimelate decarboxylase: lysA (CFREI_05240).

Further reactions
  meso-2,6-Diaminoheptanedioate => UDP-N-acetylmuramoyl-L-alanyl-gamma-D-glutamyl-meso-2,6-diaminopimelate. ATP + UDP-N-acetylmuramoyl-L-alanyl-D-glutamate + meso-2,6-Diaminoheptanedioate <=> ADP + Orthophosphate + UDP-N-acetylmuramoyl-L-alanyl-gamma-D-glutamyl-meso-2,6-diaminopimelate (R02788, EC 6.3.2.13). Catalysed by UDP-N-acetylmuramoyl-L-alanyl-D-glutamate--2,6-diaminopimelate ligase: murE (CFREI_09420).
  UDP-N-acetylmuramoyl-L-alanyl-gamma-D-glutamyl-meso-2,6-diaminopimelate => UDP-N-acetylmuramoyl-L-alanyl-D-glutamyl-6-carboxy-L-lysyl-D-alanyl-D-alanine. ATP + UDP-N-acetylmuramoyl-L-alanyl-gamma-D-glutamyl-meso-2,6-diaminopimelate + D-Alanyl-D-alanine <=> ADP + Orthophosphate + UDP-N-acetylmuramoyl-L-alanyl-D-glutamyl-6-carboxy-L-lysyl-D-alanyl-D-alanine (R04617, EC 6.3.2.10). Catalysed by UDP-N-acetylmuramoyl-tripeptide--D-alanyl-D-alanine ligase: murF (CFREI_09415).
  L-Homoserine <=> L-Aspartate 4-semialdehyde. L-Homoserine + NAD+ <=> L-Aspartate 4-semialdehyde + NADH + H+ (R01773, EC 1.1.1.3). Catalysed by homoserine dehydrogenase: hom (CFREI_05250).
  L-Homoserine <=> L-Aspartate 4-semialdehyde. L-Homoserine + NADP+ <=> L-Aspartate 4-semialdehyde + NADPH + H+ (R01775, EC 1.1.1.3). Catalysed by homoserine dehydrogenase: hom.

Modules complete in this genome
  Lysine biosynthesis, succinyl-DAP pathway, aspartate => lysine (M00016)
